Trehalose biosynthesis in Gordonia phthalatica

Class: Glycan biosynthesis. Proteins placed by automatic annotation (unreviewed entries).

Member: trehalose-phosphatase (EC 3.1.3.12). Genes: ACH46_02760 (A0A0N9N8Z9)
  alpha,alpha-trehalose 6-phosphate + H2O = alpha,alpha-trehalose + phosphate [RHEA:23420]
